Organism: Homo sapiens
Evidence: text mining, prediction, high-throughput screens or automatic expansion of pathway diagrams; not curated as such by hand

Text-mined or predicted regulation:
SP3 (Transcription factor Sp3) induces transcription of [this gene product] [ARACNe-GTEx, ExTRI, RegNetwork, TRED, DoRothEA confidence D; PMID 11337507]
Transcription factors without a cited paper, each regulates transcription of [this gene product]: CTCF [ARACNe-GTEx, PAZAR, DoRothEA confidence D]; E2F4, ETS1, FOS, FOXA1, PRDM14, STAT1 [PAZAR, DoRothEA confidence D]; EGR1 [HOCOMOCO, PAZAR, DoRothEA confidence C]; GATA2 [JASPAR, PAZAR, DoRothEA confidence C]; KMT2A, NFYA [ReMap, DoRothEA confidence D]; NFYB, SP4 [ARACNe-GTEx, ReMap, DoRothEA confidence C]

Target: MAT2B
Identifier: Q9NZL9
Protein name: Methionine adenosyltransferase 2 subunit beta